One subsystem of EMBL GEMs Halomonas desiderata SP1, a genome-scale metabolic model of Halomonas desiderata SP1: 35 reactions and 15 genes.
The model file names no subsystems; reactions are grouped by the subsystem or pathway that their identifiers have in BiGG, VMH, KEGG or MetaCyc, so a group may be only a fragment of its pathway.

1. 1,4-alpha-D-glucan transport via diffusion (extracellular to periplasm) irreversible, EC 2.4.1.161
   1,4-alpha-D-glucan [extracellular space] -> 1,4-alpha-D-glucan [periplasm]
   Genes: WP_086511014.1

2. Arsenate transporter (extracellular to periplasm)
   Arsenate [extracellular space] <-> Arsenate [periplasm]
   Genes: WP_086509966.1 or C4S71_RS08200

3. CHOLS LPAREN ex RPAREN
   Choline sulfate [extracellular space] <-> Choline sulfate [periplasm]
   Genes: cysM

4. Chloramphenicol transport via TolC system
   Chloramphenicol [periplasm] + H+ [periplasm] -> H+ [cytosol] + Chloramphenicol [extracellular space]
   Genes: (C4S71_RS04040 and C4S71_RS18095 and WP_086511111.1) or (C4S71_RS04040 and WP_086511111.1 and C4S71_RS12810)

5. Cromate transport via diffusion (extracellular to periplasm)
   Chromate [extracellular space] <-> Chromate [periplasm]
   Genes: WP_086509966.1 or C4S71_RS08200

6. Fatty acid (dodecanoate) transport via facilitated irreversible diffusion (extracellular to periplasm)
   Dodecanoate (n-C12:0) [extracellular space] -> Dodecanoate (n-C12:0) [periplasm]
   Genes: WP_086508992.1

7. Doxorubicin transport via TolC system
   Doxorubicin [periplasm] + H+ [periplasm] -> H+ [cytosol] + Doxorubicin [extracellular space]
   Genes: (C4S71_RS04040 and C4S71_RS18095 and WP_086511111.1) or (C4S71_RS04040 and WP_086511111.1 and C4S71_RS12810)

8. Fe-enterobactin transport via ton system (extracellular)
   Fe-enterobactin [extracellular space] + H+ [periplasm] -> H+ [cytosol] + Fe-enterobactin [periplasm]

9. Fusidic acid transport via TolC system
   Fusidic acid [periplasm] + H+ [periplasm] -> H+ [cytosol] + Fusidic acid [extracellular space]
   Genes: (C4S71_RS04040 and C4S71_RS18095 and WP_086511111.1) or (C4S71_RS04040 and WP_086511111.1 and C4S71_RS12810)

10. Guanine transport via diffusion (extracellular to periplasm)
   Guanine [extracellular space] <-> Guanine [periplasm]
   Genes: WP_086509966.1 or C4S71_RS08200

11. Hexadecanoate transport via facilitated irreversible diffusion (extracellular to periplasm)
   Hexadecanoate (n-C16:0) [extracellular space] -> Hexadecanoate (n-C16:0) [periplasm]
   Genes: WP_086508992.1

12. Hexadecenoate transport via facilitated irreversible diffusion (extracellular to periplasm)
   Hexadecenoate (n-C16:1) [extracellular space] -> Hexadecenoate (n-C16:1) [periplasm]
   Genes: WP_086508992.1

13. 4-hydroxyphenylacetate transport via diffusion (extracellular to periplasm)
   4-Hydroxyphenylacetate [extracellular space] <-> 4-Hydroxyphenylacetate [periplasm]
   Genes: WP_086509435.1 or WP_086509469.1

14. Isobutyrate transport via diffusion (extracellular to periplasm)
   Isobutyrate [extracellular space] <-> Isobutyrate [periplasm]
   Genes: WP_086509966.1 or C4S71_RS08200

15. KDO(2)-lipid IV A transport via vector (periplasm to extracellular)
   KDO(2)-lipid IV(A) [periplasm] -> KDO(2)-lipid IV(A) [extracellular space]

16. Maltohexaose transport via diffusion (extracellular to periplasm) irreversible
   Maltohexaose [extracellular space] -> Maltohexaose [periplasm]
   Genes: WP_086511014.1

17. MaltopentaoseMaltotriose transport via diffusion (extracellular to periplasm) irreversible
   Maltopentaose [extracellular space] -> Maltopentaose [periplasm]
   Genes: WP_086511014.1

18. MaltoseMaltotriose transport via diffusion (extracellular to periplasm) irreversible
   Maltose [extracellular space] -> Maltose [periplasm]
   Genes: WP_086511014.1

19. Maltotriose transport via diffusion (extracellular to periplasm) irreversible
   Maltotriose [extracellular space] -> Maltotriose [periplasm]
   Genes: WP_086511014.1

20. MaltotetraoseMaltotriose transport via diffusion (extracellular to periplasm) irreversible
   Maltotetraose [extracellular space] -> Maltotetraose [periplasm]
   Genes: WP_086511014.1

21. Minocycline transport via TolC system
   H+ [periplasm] + Minocycline [periplasm] -> H+ [cytosol] + Minocycline [extracellular space]
   Genes: (C4S71_RS04040 and C4S71_RS18095 and WP_086511111.1) or (C4S71_RS04040 and WP_086511111.1 and C4S71_RS12810)

22. Octadecanoate transport via facilitated irreversible diffusion (extracellular to periplasm)
   Octadecanoate (n-C18:0) [extracellular space] -> Octadecanoate (n-C18:0) [periplasm]
   Genes: WP_086508992.1

23. Octadecenoate (n-C18:1) transport via facilitated irreversible diffusion (extracellular to periplasm)
   Octadecenoate (n-C18:1) [extracellular space] -> Octadecenoate (n-C18:1) [periplasm]
   Genes: WP_086508992.1

24. Oxalate:Formate antiporter (extracellular to periplasm)
   Oxalate [extracellular space] <-> Oxalate [periplasm]
   Genes: WP_086509966.1 or C4S71_RS08200

25. Protoheme transport irreversible out via diffusion (periplasm to extracellular)
   Protoheme [periplasm] -> Protoheme [extracellular space]

26. Salmochelin S4 Fe III transport via ton system extracellular
   H+ [periplasm] + Salmochelin-S4-Fe-III [extracellular space] -> H+ [cytosol] + Salmochelin-S4-Fe-III [periplasm]
   Genes: WP_035590905.1 and WP_086509533.1 and WP_086510249.1 and tolR

27. Toluene  outer membrane porin transport
   Toluene [extracellular space] <-> Toluene [periplasm]
   Genes: WP_086509966.1 or C4S71_RS08200

28. Tetradecanoate transport via facilitated irreversible diffusion (extracellular to periplasm)
   Tetradecanoate (n-C14:0) [extracellular space] -> Tetradecanoate (n-C14:0) [periplasm]
   Genes: WP_086508992.1

29. Tetradecenoate transport via facilitated irreversible diffusion (extracellular to periplasm)
   Tetradecenoate (n-C14:1) [extracellular space] -> Tetradecenoate (n-C14:1) [periplasm]
   Genes: WP_086508992.1

30. Tetracycline transport via TolC system
   H+ [periplasm] + Tetracycline [periplasm] -> H+ [cytosol] + Tetracycline [extracellular space]
   Genes: (C4S71_RS04040 and C4S71_RS18095 and WP_086511111.1) or (C4S71_RS04040 and WP_086511111.1 and C4S71_RS12810)

31. Vanillate transport via diffusion  extracellular to periplasm
   Vanillate [extracellular space] <-> Vanillate [periplasm]

32. Novobiocin transport via diffusion (extracellular to periplasm)
   Novobiocin [extracellular space] <-> Novobiocin [periplasm]
   Genes: none (spontaneous)

33. Novobiocin transport via TolC system
   H+ [periplasm] + Novobiocin [periplasm] -> H+ [cytosol] + Novobiocin [extracellular space]
   Genes: (C4S71_RS04040 and C4S71_RS18095 and WP_086511111.1) or (C4S71_RS04040 and WP_086511111.1 and C4S71_RS12810)

34. Rifampin transport via diffusion (extracellular to periplasm)
   Rifampin [extracellular space] <-> Rifampin [periplasm]
   Genes: none (spontaneous)

35. Rifampin transport via TolC system
   H+ [periplasm] + Rifampin [periplasm] -> H+ [cytosol] + Rifampin [extracellular space]
   Genes: (C4S71_RS04040 and C4S71_RS18095 and WP_086511111.1) or (C4S71_RS04040 and WP_086511111.1 and C4S71_RS12810)

Subsystem: Transport, Outer Membrane